Organism: Aspergillus aculeatus ATCC 16872. Proteins placed by automatic annotation (unreviewed entries).

Sub-pathway: (S)-allantoin from urate
Step 1 of 3: factor independent urate hydroxylase (EC 1.7.3.3). Genes: ASPACDRAFT_39334 (A0A1L9X5I9)
  urate + O2 + H2O = 5-hydroxyisourate + H2O2 [RHEA:21368]

Pathway: urate degradation (purine metabolism) in Aspergillus aculeatus ATCC 16872.
